EMBL GEMs Siansivirga zeaxanthinifaciens CC SAMT 1: Nitrogen metabolism
Organism: Siansivirga zeaxanthinifaciens CC SAMT 1
7 reactions and 5 genes.
The model file names no subsystems; reactions are grouped by the subsystem or pathway that their identifiers have in BiGG, VMH, KEGG or MetaCyc, so a group may be only a fragment of its pathway.

- Agmatine + H2O → H+ + Ammonium + N-Carbamoylputrescine in the cytosol. Agmatine deaminase (EC 3.5.3.12), encoded by WP_044638681.1.
- 2 H+ + 2 H2O + N-Carbamoylputrescine → Bicarbonate + Ammonium + Putrescine in the cytosol. N-carbamoylputrescine amidohydrolase, encoded by WP_044638682.1.
- Allantoin + H2O → Allantoate + H+ in the cytosol. Allantoinase (EC 3.5.2.5), encoded by WP_044637309.1.
- CO2 + 5,10-Methylenetetrahydrofolate + Nicotinamide adenine dinucleotide - reduced + Ammonium → Glycine + Nicotinamide adenine dinucleotide + 5,6,7,8-Tetrahydrofolate in the cytosol. GLYCL 2 (EC 2.1.2.10), encoded by WP_044638901.1.
- CO2 + H2O ⇌ Carbonic acid in the cytosol. Carboxylic acid dissociation, encoded by WP_044637671.1.
- 3 Ubiquinol-8 [cytosol] + 2 H+ [periplasm] + Nitrite [periplasm] → 3 Ubiquinone-8 [cytosol] + 2 H2O [periplasm] + Ammonium [periplasm]. Nitrite Reductase (Ubiquinole-8, periplasm), no gene assigned.
- 2 H+ + H2O + (-)-Ureidoglycolate → CO2 + Glyoxylate + 2 Ammonium in the cytosol. Ureidoglycolate hydrolase (EC 3.5.3.19), no gene assigned.

Genes: WP_044638681.1, WP_044637309.1, WP_044638682.1, WP_044638901.1, WP_044637671.1